Protein biosynthesis > mRNA quality control > NMD Nonsense-Mediated Decay > SMG1C protein kinase complex > kinase component SMG1
Oryza brachyantha, MapMan bin assignment (PLAZA 5.0)

Identifier: 17.3.2.2.1
Parent bin: Protein biosynthesis > mRNA quality control > NMD Nonsense-Mediated Decay > SMG1C protein kinase complex

Genes assigned to this bin (1):
- OB03G40550
